Prostaglandin biosynthesis in Podiceps cristatus

Class: Lipid metabolism. Proteins placed by automatic annotation (unreviewed entries).

Member. Genes: N338_09503 (A0A094LUM6)
  (9Z,12Z)-octadecadienoate + AH2 + O2 = (9R)-hydroxy-(10E,12Z)-octadecadienoate + A + H2O [RHEA:75447]
  (9Z,12Z)-octadecadienoate + AH2 + O2 = (9S)-hydroxy-(10E,12Z)-octadecadienoate + A + H2O [RHEA:75459]
  (9Z,12Z)-octadecadienoate + AH2 + O2 = (13S)-hydroxy-(9Z,11E)-octadecadienoate + A + H2O [RHEA:75451]
  (9Z,12Z)-octadecadienoate + AH2 + O2 = (13R)-hydroxy-(9Z,11E)-octadecadienoate + A + H2O [RHEA:75455]
